Organism: Emticicia oligotrophica DSM 17448, genome GCF_000263195.1 (Bacteroidota); 6 of 9 orthologous groups of one pathway present.

- NadB, Aspartate oxidase (COG0029; EC 1.4.3.16): EMTOL_RS07825 (WP_015028737.1, 529 aa)
  L-aspartate + O2 = iminosuccinate + H2O2
- NadA, Quinolinate synthase (COG0379; EC 2.5.1.72): EMTOL_RS07605 (WP_015028694.1, 319 aa)
  iminosuccinate + dihydroxyacetone phosphate = quinolinate + phosphate + 2 H2O + H(+)
- NadC, Nicotinate-nucleotide pyrophosphorylase (COG0157; EC 2.4.2.19): EMTOL_RS05400 (WP_015028263.1, 283 aa)
  nicotinate beta-D-ribonucleotide + CO2 + diphosphate = quinolinate + 5-phospho-alpha-D-ribose 1-diphosphate + 2 H(+)
- NadD, Nicotinate mononucleotide adenylyltransferase (COG1057; EC 2.7.7.18): EMTOL_RS06665 (WP_015028509.1, 190 aa)
  nicotinate beta-D-ribonucleotide + ATP + H(+) = deamido-NAD(+) + diphosphate
- NadE, NAD+ synthase (COG0171; EC 6.3.1.5): EMTOL_RS14820 (WP_015030122.1, 675 aa)
  deamido-NAD(+) + NH4(+) + ATP = AMP + diphosphate + NAD(+) + H(+)
- PncC, Nicotinamide mononucleotide deamidase (COG1546; EC 3.5.1.42): EMTOL_RS18725 (WP_015030896.1, 419 aa)
  beta-nicotinamide D-ribonucleotide + H2O = nicotinate beta-D-ribonucleotide + NH4(+)
Not found in this genome: PncB (COG1488), NadR (COG1056), NadR3 (COG3172)

Pathway or system: NAD biosynthesis.
